3,4-dihydroxybenzoate biosynthesis in Paramylibacter kogurei

Class: Aromatic compound metabolism. Proteins placed by automatic annotation (unreviewed entries).

Sub-pathway: 3,4-dihydroxybenzoate from 3-dehydroquinate
Step 2 of 2: 3-dehydroshikimate dehydratase (EC 4.2.1.118). Genes: BFP76_00215 (A0A2G5K839)
  3-dehydroshikimate = 3,4-dihydroxybenzoate + H2O [RHEA:24848]
